MapMan bin: Cell wall organisation > cutin and suberin > biosynthesis regulation > transcription factor (SHN)
Species: Populus trichocarpa
Database: MapMan bin assignment (PLAZA 5.0)
Identifier: 21.9.3.1
Parent bin: Cell wall organisation > cutin and suberin > biosynthesis regulation

Genes assigned to this bin (5):
LOC7485479, LOC7470102, LOC7468634, LOC7459028, LOC18096713
